EMBL GEMs Acidithrix ferrooxidans Py F3: Murein Biosynthesis
Organism: Acidithrix ferrooxidans Py F3
6 reactions and 3 genes.
The model file names no subsystems; reactions are grouped by the subsystem or pathway that their identifiers have in BiGG, VMH, KEGG or MetaCyc, so a group may be only a fragment of its pathway.

1. Murein polymerizing transglycosylase
   2 Undecaprenyl-diphospho-N-acetylmuramoyl-(N-acetylglucosamine)-L-ala-D-glu-meso-2,6-diaminopimeloyl-D-ala-D-ala [cytosol] => 2 H+ [cytosol] + 2 Undecaprenyl diphosphate [cytosol] + Two linked disacharide pentapeptide murein units (uncrosslinked, middle of chain) [periplasm]
   Genes: WP_052607258.1 or WP_082058349.1

2. Murein crosslinking transpeptidase 1A:(A2pm->D-ala) (periplasm)
   Two linked disacharide pentapeptide murein units (uncrosslinked, middle of chain) => D-Alanine + Two disacharide linked murein units, pentapeptide crosslinked tetrapeptide (A2pm->D-ala) (middle of chain)  (periplasm)
   Genes: WP_052604096.1

3. Murein L,D-carboxypeptidase (murein5px4p) (periplasm), EC 3.4.17.13
   H2O + Two disacharide linked murein units, pentapeptide crosslinked tetrapeptide (A2pm->D-ala) (middle of chain) => D-Alanyl-D-alanine + Two disacharide linked murein units, tripeptide crosslinked tetrapeptide (A2pm->D-ala) (middle of chain)  (periplasm)

4. Murein polymerizing transglycosylase 2 (three linked units)
   Undecaprenyl-diphospho-N-acetylmuramoyl-(N-acetylglucosamine)-L-ala-D-glu-meso-2,6-diaminopimeloyl-D-ala-D-ala [cytosol] + Two linked disacharide pentapeptide murein units (uncrosslinked, middle of chain) [periplasm] => H+ [cytosol] + Undecaprenyl diphosphate [cytosol] + Three linked disacharide pentapeptide murein units (uncrosslinked, middle of chain) [periplasm]

5. Murein crosslinking transpeptidase 1A:(A2pm->D-ala) (periplasm)
   Three linked disacharide pentapeptide murein units (uncrosslinked, middle of chain) => 2 D-Alanine + Three disacharide linked murein units (pentapeptide crosslinked tetrapeptide (A2pm->D-ala) tetrapeptide corsslinked tetrapeptide (A2pm->D-ala)) (middle of chain)  (periplasm)
   Genes: WP_052604096.1

6. Murein D,D-carboxypeptidase (murein5px4px4p) (periplasm), EC 3.4.16.4
   H2O + Three disacharide linked murein units (pentapeptide crosslinked tetrapeptide (A2pm->D-ala) tetrapeptide corsslinked tetrapeptide (A2pm->D-ala)) (middle of chain) => D-Alanine + Three disacharide linked murein units (tetrapeptide crosslinked tetrapeptide (A2pm->D-ala) & tetrapeptide corsslinked tetrapeptide (A2pm->D-ala)) (middle of chain)  (periplasm)